Purine nucleoside salvage in Aspergillus fumigatus Af293

Class: Purine metabolism. Proteins placed by automatic annotation (unreviewed entries).

Member: purine-nucleoside phosphorylase (EC 2.4.2.1). Genes: AFUA_6G05320 (Q4WDN1)
  a purine D-ribonucleoside + phosphate = a purine nucleobase + alpha-D-ribose 1-phosphate [RHEA:19805]
